CTP biosynthesis via salvage pathway in Faecalibacter macacae

Class: Pyrimidine metabolism. Proteins placed by automatic annotation (unreviewed entries).

Sub-pathway: CTP from cytidine
Step 1 of 3: uridine/cytidine kinase (EC 2.7.1.48). Genes: EAH69_09550 (A0A3L9M7J7)
  uridine + ATP = UMP + ADP + H(+) [RHEA:16825]
  cytidine + ATP = CMP + ADP + H(+) [RHEA:24674]
